L-lysine biosynthesis via DAP pathway in Palleronia sediminis

Class: Amino-acid biosynthesis. Proteins placed by automatic annotation (unreviewed entries).

Sub-pathway: (S)-tetrahydrodipicolinate from L-aspartate
Step 1 of 4: aspartate kinase (EC 2.7.2.4). Genes: E2L08_06600 (A0A4R6AIW9)
  L-aspartate + ATP = 4-phospho-L-aspartate + ADP [RHEA:23776]
Step 2 of 4: aspartate-semialdehyde dehydrogenase (EC 1.2.1.11). Genes: asd (E2L08_10760, A0A4R6A6R1)
  L-aspartate 4-semialdehyde + phosphate + NADP(+) = 4-phospho-L-aspartate + NADPH + H(+) [RHEA:24284]
Step 3 of 4: 4-hydroxy-tetrahydrodipicolinate synthase (EC 4.3.3.7). Genes: dapA (E2L08_10095, A0A4V3B9H9)
  L-aspartate 4-semialdehyde + pyruvate = (2S,4S)-4-hydroxy-2,3,4,5-tetrahydrodipicolinate + H2O + H(+) [RHEA:34171]
Step 4 of 4: 4-hydroxy-tetrahydrodipicolinate reductase (EC 1.17.1.8). Genes: dapB (E2L08_14360, A0A4R5ZXV4)
  (S)-2,3,4,5-tetrahydrodipicolinate + NADP(+) + H2O = (2S,4S)-4-hydroxy-2,3,4,5-tetrahydrodipicolinate + NADPH + H(+) [RHEA:35331]
  (S)-2,3,4,5-tetrahydrodipicolinate + NAD(+) + H2O = (2S,4S)-4-hydroxy-2,3,4,5-tetrahydrodipicolinate + NADH + H(+) [RHEA:35323]

Sub-pathway: LL-2,6-diaminopimelate from (S)-tetrahydrodipicolinate (succinylase route)
Step 1 of 3: 2,3,4,5-tetrahydropyridine-2,6-dicarboxylate N-succinyltransferase (EC 2.3.1.117). Genes: dapD (E2L08_10810, A0A4R6A6N1)
  (S)-2,3,4,5-tetrahydrodipicolinate + succinyl-CoA + H2O = (S)-2-succinylamino-6-oxoheptanedioate + CoA [RHEA:17325]
Step 3 of 3: succinyl-diaminopimelate desuccinylase (EC 3.5.1.18). Genes: dapE (E2L08_10830, A0A4R6AAX3)
  N-succinyl-(2S,6S)-2,6-diaminopimelate + H2O = (2S,6S)-2,6-diaminopimelate + succinate [RHEA:22608]

Sub-pathway: DL-2,6-diaminopimelate from LL-2,6-diaminopimelate
Step 1 of 1: diaminopimelate epimerase (EC 5.1.1.7). Genes: dapF (E2L08_10975, A0A4R6ABF5)
  (2S,6S)-2,6-diaminopimelate = meso-2,6-diaminopimelate [RHEA:15393]

Sub-pathway: L-lysine from DL-2,6-diaminopimelate
Step 1 of 1: diaminopimelate decarboxylase (EC 4.1.1.20). Genes: lysA (E2L08_14285, A0A4R6A563)
  meso-2,6-diaminopimelate + H(+) = L-lysine + CO2 [RHEA:15101]
